A KEGG organism pathway
Organism: Listeria swaminathanii UTK S2-0008
Projected from a reference pathway through KEGG orthologs, so not all of it need apply to this organism.
Only part of this genome's gene assignments is listed here.

## Reactions
- L-Tyrosine <=> 3-(4-Hydroxyphenyl)pyruvate. L-Tyrosine + 2-Oxoglutarate <=> 3-(4-Hydroxyphenyl)pyruvate + L-Glutamate (R00734, EC 2.6.1.9). Catalysed by histidinol-phosphate aminotransferase: hisC (QJV29_009700).
- 3,4-Dihydroxyphenylethyleneglycol <=> 3,4-Dihydroxymandelaldehyde. 3,4-Dihydroxyphenylethyleneglycol + NAD+ <=> 3,4-Dihydroxymandelaldehyde + NADH + H+ (R04880, EC 1.1.1.1). Catalysed by acetaldehyde dehydrogenase / alcohol dehydrogenase: lap (QJV29_008065).

The pathway described above: Tyrosine metabolism - Listeria swaminathanii UTK S2-0008
KEGG pathway liwa00350
Class: Metabolism > Amino acid metabolism
